Regulon: Bv4_073880_jqoq targets
Species: Beta vulgaris
Database: PlantRegMap
Method: promoter scan with the factor's binding motif, no further support

Genes with the motif in their promoter (528):
Bv1_000400_zfic, Bv1_000570_qham, Bv1_001110_mjwx, Bv1_001180_ptoj, Bv1_001580_oetf, Bv1_002210_qseg, Bv1_002360_axyi, Bv1_003030_ejss, Bv1_003780_zfyk, Bv1_003980_zfhn, Bv1_004810_ikds, Bv1_005210_uaec, Bv1_005691z12, Bv1_006450_xkmw, Bv1_008690_mmma, Bv1_009000_oyaw, Bv1_009050_mmqy, Bv1_009300_pzfz, Bv1_009330_pyos, Bv1_009490_qckh, Bv1_009500_nhnk, Bv1_010620_eiiy, Bv1_011060_ednh, Bv1_011470_xeej, Bv1_011630_mwgz,
Bv1_013081z149, Bv1_013240_jryh, Bv1_013700_rqxi, Bv1_013790_jjwp, Bv1_013791z177, Bv1_015240_ftxc, Bv1_015490_wamm, Bv1_015960_iztr, Bv1_016100_memx, Bv1_016270_egcp, Bv1_016480_prnw, Bv1_016490_ogom, Bv1_016930_ereo, Bv1_017230_wmjs, Bv1_017250_hdez, Bv1_017370_udfw, Bv1_017510_akrj, Bv1_017630_ozwe, Bv1_018530_hznk, Bv1_019160_aqcf, Bv1_020760_rrhq, Bv1_020890_kqwp, Bv1_020960_jwip, Bv1_021271z274, Bv1_021330_sfoa,
Bv1_021670_oyae, Bv1_022290_mzdq, Bv1_022300_sgyf, Bv1_022641z308, Bv1_022930_sfmz, Bv1_023180_cadj, Bv2_023850_dpwr, Bv2_024120_wxuh, Bv2_024470_azrf, Bv2_024630_cjeg, Bv2_025460_xhyw, Bv2_025850_duek, Bv2_025990_gnmo, Bv2_026060_drjp, Bv2_028020_grdy, Bv2_028270_dkfz, Bv2_029660_jsni, Bv2_030650_eufh, Bv2_031280_uige, Bv2_032660_kamp, Bv2_033720_ctmu, Bv2_033800_hwum, Bv2_034220_scas, Bv2_034230_rmiz, Bv2_034490_udsn,
Bv2_034680_zdpu, Bv2_034930_mnuh, Bv2_035930_odnc, Bv2_036140_unun, Bv2_036590_jwnf, Bv2_036740_hhax, Bv2_036810_hnnf, Bv2_036811z414, Bv2_037061z426, Bv2_037570_yomk, Bv2_037660_inmm, Bv2_037670_dqyh, Bv2_038140_gczg, Bv2_039391z518, Bv2_039750_emzc, Bv2_040130_usnd, Bv2_041430_ujgf, Bv2_041520_yppt, Bv2_041860_jrmt, Bv2_043120_nnsx, Bv2_043380_fxrk, Bv2_043640_dftx, Bv2_043760_nhgm, Bv2_044200_qhpe, Bv2_045470_hpio,
Bv2_045841z605, Bv2_047680_gdsx, Bv2_047800_tqqq, Bv3_049180_mxxi, Bv3_050000_sanj, Bv3_050310_gfyi, Bv3_050320_azzi, Bv3_051040_xmfe, Bv3_051090_royt, Bv3_051130_ocrk, Bv3_051170_zqfa, Bv3_051950_hhqo, Bv3_052300_hjpe, Bv3_052640_ymhm, Bv3_053350_qhgs, Bv3_053420_mfnx, Bv3_053430_eygq, Bv3_053450_aieg, Bv3_054920_podx, Bv3_055170_fdfn, Bv3_055330_eihf, Bv3_056220_tirq, Bv3_057710_twnj, Bv3_059860_rtyu, Bv3_059970_oecd,
Bv3_060680_rhzp, Bv3_061010_fujo, Bv3_061050_kqqj, Bv3_061710_eiwy, Bv3_062970_usen, Bv3_063180_ujux, Bv3_063580_cwxc, Bv3_064000_zyst, Bv3_064410_xauq, Bv3_064850_sejw, Bv3_065200_fiik, Bv3_065970_kmkf, Bv3_066350_xfje, Bv3_066661z821, Bv3_066900_madm, Bv3_067450_etxn, Bv3_067530_akxu, Bv3_067660_otou, Bv3_068590_pruc, Bv3_069211z879, Bv3_070030_sirj, Bv3_070120_qkjq, Bv3_070421z920, Bv4_070870_fzrx, Bv4_071090_wzrs,
Bv4_072220_zfoe, Bv4_073040_eqpu, Bv4_074000_aqmk, Bv4_074030_jhsa, Bv4_075050_mpzu, Bv4_075350_mmrf, Bv4_075360_ppwz, Bv4_075880_trmx, Bv4_076340_umaz, Bv4_076440_iwyj, Bv4_076710_wzxh, Bv4_076810_zjgd, Bv4_076880_wwxp, Bv4_077600_nock, Bv4_078050_kwyx, Bv4_078520_tkho, Bv4_081500_angk, Bv4_082180_zgyy, Bv4_082580_atpu, Bv4_082790_aeju, Bv4_083020_mczc, Bv4_083050_dgeo, Bv4_083480_fijg, Bv4_083671z1009, Bv4_083820_kssr,
Bv4_084290_hkeq, Bv4_084461z1030, Bv4_084500_cgqi, Bv4_084740_hqpd, Bv4_084770_kgax, Bv4_084820_ewga, Bv4_084960_ywaq, Bv4_085000_ftde, Bv4_085420_ngnw, Bv4_085710_gdzh, Bv4_085730_tree, Bv4_086260_skwo, Bv4_086370_diso, Bv4_086501z1083, Bv4_087320_qyoc, Bv4_087370_goex, Bv4_087431z1115, Bv4_087811z1123, Bv4_088110_efqj, Bv4_088350_mqcf, Bv4_088410_hogm, Bv4_090580_giwg, Bv4_090710_jgof, Bv4_091110_aqoy, Bv4_091130_ekaa,
Bv4_094140_wscm, Bv4_094271z1211, Bv4_094320_ctzo, Bv4_094870_jujt, Bv4_095220_auco, Bv4_095830_aore, Bv4_097140_pgmd, Bv5_098030_aoom, Bv5_098210_qita, Bv5_098430_mwta, Bv5_099000_muim, Bv5_100880_qdgj, Bv5_100960_pjxn, Bv5_101610_ghym, Bv5_102950_kxpz, Bv5_103041z1339, Bv5_103440_ineg, Bv5_103570_rjqt, Bv5_106290_egyp, Bv5_106600_kmhk, Bv5_106740_mznh, Bv5_107330_woke, Bv5_110231z1481, Bv5_110440_cyri, Bv5_111060_mfqe,
Bv5_111140_eazm, Bv5_111410_cwyn, Bv5_111900_kdem, Bv5_112371z1565, Bv5_112460_qarg, Bv5_112600_mkxc, Bv5_113870_adhy, Bv5_115360_cema, Bv5_115400_cihq, Bv5_115600_hpod, Bv5_116210_auzg, Bv5_116370_tnqr, Bv5_117090_heti, Bv5_118750_jsff, Bv5_118800_duaq, Bv5_118940_wzhi, Bv5_119580_dudn, Bv5_119650_ptiz, Bv5_119910_cjhh, Bv5_119970_ctha, Bv5_121330_zrdc, Bv5_121880_touz, Bv5_122070_xnut, Bv5_122140_pzmt, Bv5_122490_gtzu,
Bv5_123180_zish, Bv5_123200_druz, Bv5_123290_kpdp, Bv5_123390_quig, Bv5_123971z1686, Bv5_124120_dfss, Bv5_124801z1717, Bv5_126760_eiep, Bv6_127430_ayaf, Bv6_127530_kxwm, Bv6_127820_ixrf, Bv6_128000_kmaz, Bv6_128010_ggos, Bv6_128600_fqcr, Bv6_128750_xswk, Bv6_129670_nmzd, Bv6_129940_nmnx, Bv6_129980_jqco, Bv6_130820_pqps, Bv6_132950_zmxt, Bv6_133030_qxom, Bv6_133210_uykq, Bv6_133450_shpp, Bv6_134050_gymc, Bv6_134160_azgu,
Bv6_134170_yxpq, Bv6_135650_wqha, Bv6_135790_ozeh, Bv6_135960_owhn, Bv6_138521z1853, Bv6_138661z1860, Bv6_138861z1861, Bv6_138870_pzec, Bv6_139340_xksu, Bv6_140010_nnez, Bv6_140130_ymko, Bv6_141000_pdmf, Bv6_141480_jodu, Bv6_141690_dmds, Bv6_141950_gmyf, Bv6_142231z1957, Bv6_142870_codi, Bv6_142941z1991, Bv6_142950_whia, Bv6_143061z1995, Bv6_143380_trmw, Bv6_143390_zdgg, Bv6_143860_zgan, Bv6_143920_cugh, Bv6_144131z2040,
Bv6_144190_cdrt, Bv6_144571z2066, Bv6_144670_fumc, Bv6_144780_xrir, Bv6_144890_gixo, Bv6_146670_jajs, Bv6_147101z2144, Bv6_147110_njcr, Bv6_147430_qdpu, Bv6_147470_qqmp, Bv6_147851z2166, Bv6_148280_aadg, Bv6_148410_dnxj, Bv6_150280_xkfx, Bv6_151170_dauh, Bv6_152160_peke, Bv6_152790_qyxi, Bv6_154140_esyj, Bv6_154440_tuon, Bv6_154860_qroj, Bv6_155930_qrez, Bv7_156720_cina, Bv7_157480_qhun, Bv7_157890_zsir, Bv7_160420_anjf,
Bv7_161160_iofj, Bv7_161610_gcdc, Bv7_161761z2328, Bv7_162741z2347, Bv7_163300_uort, Bv7_163760_icpd, Bv7_164021z2400, Bv7_165031z2452, Bv7_165121z2458, Bv7_165170_gttx, Bv7_165630_txie, Bv7_166271z2511, Bv7_166360_krek, Bv7_166390_ekrr, Bv7_166530_piim, Bv7_166580_udec, Bv7_167071z2536, Bv7_168220_tqgd, Bv7_168660_fqqw, Bv7_169520_osqk, Bv7_170110_uqap, Bv7_170640_zktq, Bv7_171270_mgfh, Bv7_172570_ifcz, Bv7_172790_fjsr,
Bv7_172810_hgfi, Bv7_173380_fmme, Bv7_174030_anqs, Bv7_174160_nend, Bv7_174200_gsdp, Bv7_175400_djgy, Bv7_177300_atqr, Bv7_177301z2621, Bv7_178690_yshc, Bv7_179130_nwtn, Bv7_179760_tmaj, Bv7_179931z2673, Bv8_182590_swpc, Bv8_182870_ueus, Bv8_182911z2707, Bv8_183330_tcon, Bv8_185610_gffg, Bv8_186060_sehk, Bv8_186080_teto, Bv8_186200_nsez, Bv8_186890_hjzp, Bv8_187710_ezen, Bv8_189431z2869, Bv8_190330_wnnk, Bv8_190500_kwfo,
Bv8_191051z2911, Bv8_191410_ghpq, Bv8_191640_tjuj, Bv8_191920_uxfr, Bv8_192351z2919, Bv8_192460_rjtm, Bv8_193090_kary, Bv8_193970_okwz, Bv8_195200_nxso, Bv8_195270_nhxe, Bv8_195840_uooi, Bv8_197970_cpyp, Bv8_199140_zrhd, Bv8_199290_gmra, Bv8_200650_hzrh, Bv8_201080_utyj, Bv8_201870_cxod, Bv8_202131z3011, Bv9_202461z3013, Bv9_203780_cfeg, Bv9_204400_rgmf, Bv9_204410_oior, Bv9_204590_qsfd, Bv9_204911z3038, Bv9_205310_zyqz,
Bv9_206980_zzcc, Bv9_207071z3090, Bv9_207341z3102, Bv9_207391z3107, Bv9_207850_itne, Bv9_207881z3132, Bv9_208791z3176, Bv9_209280_hyhy, Bv9_209610_zafa, Bv9_210260_hxzm, Bv9_210491z3240, Bv9_211520_yjxi, Bv9_211620_xusp, Bv9_211800_kcxj, Bv9_213270_eewa, Bv9_213670_unzj, Bv9_213910_ouuu, Bv9_214420_dyyy, Bv9_214750_icra, Bv9_214790_proa, Bv9_215570_ffhx, Bv9_215600_fqzz, Bv9_217500_qgqz, Bv9_217600_ogiw, Bv9_218220_kaca,
Bv9_218420_jhhe, Bv9_220450_qcfr, Bv9_220650_jyxf, Bv9_220880_hnnr, Bv9_221230_dkzm, Bv9_221870_ruqu, Bv9_222110_roje, Bv9_223190_cppa, Bv9_223220_wyzu, Bv9_223340_umun, Bv9_223790_wrxz, Bv9_225070_jpic, Bv9_225080_ssaz, Bv9_225791z3372, Bv_000230_imei, Bv_000491z10, Bv_001250_pikf, Bv_001460_dkjh, Bv_001480_pwzj, Bv_001701z49, Bv_001761z50, Bv_002150_hdxy, Bv_002330_oxdf, Bv_002551z88, Bv_002910_wkct,
Bv_003640_uxgt, Bv_003690_phky, Bv_004070_xypg, Bv_004210_wrmp, Bv_004501z147, Bv_005851z177, Bv_005851z178, Bv_007830_zswu, Bv_008480_ntna, Bv_008760_irpd, Bv_008810_rnkq, Bv_009330_muai, Bv_009360_kgam, Bv_009570_ecew, Bv_011200_twez, Bv_011320_jpwp, Bv_011710_iwop, Bv_012831z399, Bv_013080_kkaw, Bv_013460_qonx, Bv_016341z586, Bv_017211z726, Bv_017691z832, Bv_018121z885, Bv_018410_aoux,
Bv_018591z974, Bv_018901z1021, Bv_019341z1142, Bv_020910_deuq, Bv_021400_ekni, Bv_022241z1691, Bv_022730_rezd, Bv_023020_wmow, Bv_023120_yusd, Bv_023161z1874, Bv_023541z1975, Bv_023681z1989, Bv_023801z2020, Bv_026431z2539, Bv_026850_pzos, Bv_028571z3017, Bv_028651z3032, Bv_029070_yaih, Bv_029491z3282, Bv_030330_wwwj, Bv_030470_aepj, Bv_030690_heoe, Bv_030730_cdkz, Bv_032791z4213, Bv_033810_joie,
Bv_034021z4633, Bv_034130_gagc, Bv_034201z4701, Bv_034350_fprh, Bv_034911z4927, Bv_034911z4934, Bv_036051z5370, Bv_036220_kucq, Bv_036591z5590, Bv_036991z5745, Bv_037131z5836, Bv_037561z6019, Bv_037561z6027, Bv_038391z6409, Bv_039221z6780, Bv_039530_qkdd, Bv_039580_coqu, Bv_039691z7021, Bv_039831z7076, Bv_039971z7144, Bv_040010_agax, Bv_040211z7274, Bv_041121z7781, Bv_041561z8014, Bv_041851z8191,
Bv_041961z8279, Bv_042881z9041, Bv_042941z9127
